Protein homeostasis > ubiquitin-proteasome system > ubiquitin-fold protein deconjugation > ubiquitin deconjugation > OTU deubiquitinase activities > deubiquitinase (OTU1)
Oropetium thomaeum, MapMan bin assignment (PLAZA 5.0)

Identifier: 19.2.3.1.2.1
Parent bin: Protein homeostasis > ubiquitin-proteasome system > ubiquitin-fold protein deconjugation > ubiquitin deconjugation > OTU deubiquitinase activities

Genes assigned to this bin (1):
- Ot_Chr9_g14647
